One subsystem of Photobacterium_phosphoreum_S17_bc13_testmultiplegenomes (TheMEMOLab/SalmonMicrobialGenomeAtlas_SMGA), a genome-scale metabolic model of Photobacterium phosphoreum: 24 reactions and 20 genes.
The model file names no subsystems; reactions are grouped by the subsystem or pathway that their identifiers have in BiGG, VMH, KEGG or MetaCyc, so a group may be only a fragment of its pathway.

- 2 5-Amino-4-oxopentanoate → 2 H2O + H+ + Porphobilinogen in the cytosol. 5 aminolevulinate hydro lyase adding 5 aminolevulinate and cyclizing porphobilinogen forming (EC 4.2.1.24), encoded by Photobacterium_phosphoreum_S17_bc13__testmultiplegenomes.RAST.CDS.4254 or Photobacterium_phosphoreum_S17_bc13__testmultiplegenomes.RAST.CDS.2098 or Photobacterium_phosphoreum_S17_bc13__testmultiplegenomes.RAST.CDS.4259.
- H2O + 4 Porphobilinogen → 4 Ammonium + Hydroxymethylbilane in the cytosol. porphobilinogen 4 2 carboxyethyl 3 carboxymethylpyrrol 2 ylmethyltransferase hydrolysing (EC 2.5.1.61, 4.3.1.8), encoded by Photobacterium_phosphoreum_S17_bc13__testmultiplegenomes.RAST.CDS.2106.
- Hydroxymethylbilane ⇌ H2O + Uroporphyrinogen III in the cytosol. Hydroxymethylbilane hydro lyasecyclizing (EC 4.2.1.75), encoded by Photobacterium_phosphoreum_S17_bc13__testmultiplegenomes.RAST.CDS.2105.
- 4 H+ + Uroporphyrinogen III → 4 CO2 + Coproporphyrinogen III in the cytosol. Uroporphyrinogen III carboxy lyase (EC 4.1.1.37), encoded by Photobacterium_phosphoreum_S17_bc13__testmultiplegenomes.RAST.CDS.2187.
- 2 H+ + O2 + Coproporphyrinogen III → 2 H2O + 2 CO2 + Protoporphyrinogen IX in the cytosol. Coproporphyrinogen oxygen oxidoreductasedecarboxylating (EC 1.3.3.3), encoded by Photobacterium_phosphoreum_S17_bc13__testmultiplegenomes.RAST.CDS.2075.
- 2 S-Adenosyl-L-methionine + Coproporphyrinogen III → 2 CO2 + 2 L-Methionine + Protoporphyrinogen IX + 2 5'-Deoxyadenosine in the cytosol. coproporphyrinogen III S adenosyl L methionine oxidoreductasedecarboxylating (EC 1.3.98.3, 1.3.99.22), encoded by Photobacterium_phosphoreum_S17_bc13__testmultiplegenomes.RAST.CDS.2133.
- ATP + Cob(I)alamin → Inorganic triphosphate + Adenosylcobalamin in the cytosol. ATP cobIalamin Co beta adenosyltransferase (EC 2.5.1.17), encoded by Photobacterium_phosphoreum_S17_bc13__testmultiplegenomes.RAST.CDS.2026 or Photobacterium_phosphoreum_S17_bc13__testmultiplegenomes.RAST.CDS.1054.
- 5-Amino-4-oxopentanoate ⇌ L-Glutamate 1-semialdehyde in the cytosol. S 4 Amino 5 oxopentanoate 4 5 aminomutase (EC 5.4.3.8), encoded by Photobacterium_phosphoreum_S17_bc13__testmultiplegenomes.RAST.CDS.2466.
- 2 H+ + Siroheme ⇌ Fe2+ + Sirohydrochlorin in the cytosol. S Adenosyl L methionine uroporphyrin III C methyltransferase (EC 4.99.1.4), encoded by Photobacterium_phosphoreum_S17_bc13__testmultiplegenomes.RAST.CDS.2330 or Photobacterium_phosphoreum_S17_bc13__testmultiplegenomes.RAST.CDS.3794.
- Fe2+ + Protoporphyrin ⇌ 2 H+ + Protoheme in the cytosol. protoheme ferro lyase protoporphyrin forming (EC 4.99.1.1), encoded by Photobacterium_phosphoreum_S17_bc13__testmultiplegenomes.RAST.CDS.2895.
- H2O + Protoheme + Farnesyl diphosphate → H+ + Diphosphate + Heme O in the cytosol. protoheme IX farnesyltransferase (EC 2.5.1.-), encoded by Photobacterium_phosphoreum_S17_bc13__testmultiplegenomes.RAST.CDS.4015 or Photobacterium_phosphoreum_S17_bc13__testmultiplegenomes.RAST.CDS.1908.
- NAD+ + Dihydrosirohydrochlorin ⇌ 2 H+ + NADH + Sirohydrochlorin in the cytosol. S Adenosyl L methionine uroporphyrin III C methyltransferase (EC 1.3.1.76), encoded by Photobacterium_phosphoreum_S17_bc13__testmultiplegenomes.RAST.CDS.2330 or Photobacterium_phosphoreum_S17_bc13__testmultiplegenomes.RAST.CDS.3794.
- Nicotinate D-ribonucleotide + 5,6-Dimethylbenzimidazole → H+ + Nicotinate + N1-(5-Phospho-alpha-D-ribosyl)-5,6-dimethylbenzimidazole in the cytosol. Nicotinate nucleotide dimethylbenzimidazole phospho D ribosyltransferase (EC 2.4.2.21), encoded by unknown gene.
- H2O + N1-(5-Phospho-alpha-D-ribosyl)-5,6-dimethylbenzimidazole → Phosphate + N1-(alpha-D-ribosyl)-5,6-dimethylbenzimidazole in the cytosol. R04594 (EC 3.1.3.73), encoded by unknown gene.
- N1-(alpha-D-ribosyl)-5,6-dimethylbenzimidazole + Adenosine-GDP-cobinamide → H+ + GMP + Adenosylcobalamin in the cytosol. R05223 (EC 2.7.8.26), encoded by unknown gene.
- 4 H+ + Uroporphyrinogen I(8-) → 4 CO2 + Coproporphyrinogen I in the cytosol. Uroporphyrinogen I carboxy lyase (EC 4.1.1.37), encoded by Photobacterium_phosphoreum_S17_bc13__testmultiplegenomes.RAST.CDS.2187.
- ATP + H+ + Cob(I)yrinate a,c diamide → Inorganic triphosphate + Adenosyl cobyrinate diamide in the cytosol. ATP cobIyrinic acid a c diamide Cobeta adenosyltransferase (EC 2.5.1.17), encoded by Photobacterium_phosphoreum_S17_bc13__testmultiplegenomes.RAST.CDS.2026 or Photobacterium_phosphoreum_S17_bc13__testmultiplegenomes.RAST.CDS.1054.
- 4 ATP + 4 H2O + 4 L-Glutamine + Adenosyl cobyrinate diamide → 4 H+ + 4 ADP + 4 Phosphate + 4 L-Glutamate + Adenosyl-cobyric acid in the cytosol. R05225 (EC 6.3.5.10), encoded by Photobacterium_phosphoreum_S17_bc13__testmultiplegenomes.RAST.CDS.3625.
- ATP + Adenosyl-cobyric acid + D-1-Aminopropan-2-ol O-phosphate → H+ + ADP + Phosphate + Adenosyl cobinamide phosphate in the cytosol. adenosylcobyric acid R 1 aminopropan 2 yl phosphate ligase (EC 6.3.1.10), encoded by Photobacterium_phosphoreum_S17_bc13__testmultiplegenomes.RAST.CDS.2474 or Photobacterium_phosphoreum_S17_bc13__testmultiplegenomes.RAST.CDS.2473.
- GTP + Adenosyl cobinamide phosphate → H+ + Diphosphate + Adenosine-GDP-cobinamide in the cytosol. R05222 (EC 2.7.7.62), encoded by unknown gene.
- ATP + Adenosyl-cobyric acid + 1-Aminopropan-2-ol → H+ + ADP + Phosphate + Adenosyl cobinamide in the cytosol. adenosylcobyric acid R 1 aminopropan 2 ol ligase ADP forming (EC 6.3.1.10), encoded by Photobacterium_phosphoreum_S17_bc13__testmultiplegenomes.RAST.CDS.2474 or Photobacterium_phosphoreum_S17_bc13__testmultiplegenomes.RAST.CDS.2473.
- ATP + Adenosyl cobinamide → H+ + ADP + Adenosyl cobinamide phosphate in the cytosol. R05221 (EC 2.7.1.156), encoded by Photobacterium_phosphoreum_S17_bc13__testmultiplegenomes.RAST.CDS.50.
- GTP + Adenosyl cobinamide → H+ + GDP + Adenosyl cobinamide phosphate in the cytosol. R06558 (EC 2.7.1.156), encoded by Photobacterium_phosphoreum_S17_bc13__testmultiplegenomes.RAST.CDS.50.
- ATP + H+ + Cobinamide → Inorganic triphosphate + Adenosyl cobinamide in the cytosol. ATP cobinamide Cobeta adenosyltransferase (EC 2.5.1.17), encoded by Photobacterium_phosphoreum_S17_bc13__testmultiplegenomes.RAST.CDS.2026 or Photobacterium_phosphoreum_S17_bc13__testmultiplegenomes.RAST.CDS.1054.

Subsystem: Porphyrin and chlorophyll metabolism